Pathway: DNA replication - Triticum aestivum (bread wheat)
KEGG pathway taes03030
Organism: Triticum aestivum (bread wheat) (Eukaryotes > Plants > Monocots > Grass family)
Derived from the reference map by orthology, which does not show that the pathway is active here.
Class: Genetic Information Processing > Replication and repair

Genes
  123128789: DNA replication licensing factor MCM5-like [K02209; EC 5.6.2.3]
  123139149: DNA replication licensing factor MCM5 [K02209; EC 5.6.2.3]
  123145929: DNA replication licensing factor MCM5-like [K02209; EC 5.6.2.3]
  123102571: DNA replication licensing factor MCM7-like [K02210; EC 5.6.2.3]
  123110760: DNA replication licensing factor MCM7 [K02210; EC 5.6.2.3]
  123119761: DNA replication licensing factor MCM7-like [K02210; EC 5.6.2.3]
  123061267: DNA replication licensing factor MCM4 [K02212; EC 5.6.2.3]
  123069799: DNA replication licensing factor MCM4-like [K02212; EC 5.6.2.3]
  123078336: DNA replication licensing factor MCM4-like [K02212; EC 5.6.2.3]
  123062734: DNA polymerase alpha catalytic subunit [K02320; EC 2.7.7.7]
  123071553: DNA polymerase alpha catalytic subunit-like [K02320; EC 2.7.7.7]
  123071555: DNA polymerase alpha catalytic subunit-like [K02320; EC 2.7.7.7]
  123071556: DNA polymerase alpha catalytic subunit-like isoform X1 [K02320; EC 2.7.7.7]
  123079889: DNA polymerase alpha catalytic subunit-like [K02320; EC 2.7.7.7]
  123148975: DNA polymerase alpha subunit B-like [K02321]
  123160252: DNA polymerase alpha subunit B-like [K02321]
  123167329: DNA polymerase alpha subunit B-like [K02321]
  123042280: DNA polymerase epsilon catalytic subunit A-like isoform X1 [K02324; EC 2.7.7.7]
  123078194: DNA polymerase epsilon catalytic subunit A-like [K02324; EC 2.7.7.7]
  123180924: DNA polymerase epsilon catalytic subunit A-like isoform X1 [K02324; EC 2.7.7.7]
  123060456: DNA polymerase epsilon subunit B-like [K02325; EC 2.7.7.7]
  123068998: DNA polymerase epsilon subunit B-like [K02325; EC 2.7.7.7]
  123077528: DNA polymerase epsilon subunit B-like [K02325; EC 2.7.7.7]
  123087399: DNA polymerase epsilon subunit 3-like [K02326; EC 2.7.7.7]
  123090519: DNA polymerase epsilon subunit D-like [K02326; EC 2.7.7.7]
  123095584: DNA polymerase epsilon subunit 3-like isoform X1 [K02326; EC 2.7.7.7]
  123103240: uncharacterized protein LOC123103240 [K02326; EC 2.7.7.7]
  123133446: uncharacterized protein LOC123133446 isoform X1 [K02326; EC 2.7.7.7]
  123142405: DNA polymerase epsilon subunit 3-like [K02326; EC 2.7.7.7]
  123172744: uncharacterized protein LOC123172744 isoform X1 [K02326; EC 2.7.7.7]
  123086692: DNA polymerase delta catalytic subunit-like isoform X1 [K02327; EC 2.7.7.7]
  123091308: DNA polymerase delta catalytic subunit-like [K02327; EC 2.7.7.7]
  123096285: DNA polymerase delta catalytic subunit [K02327; EC 2.7.7.7]
  123093569: DNA polymerase delta small subunit-like [K02328]
  123098837: DNA polymerase delta small subunit [K02328]
  123105753: DNA polymerase delta small subunit [K02328]
  123047203: DNA polymerase I A, chloroplastic-like [K02335; EC 2.7.7.7]
  123055005: DNA polymerase I A, chloroplastic-like [K02335; EC 2.7.7.7]
  123147085: DNA polymerase I A, chloroplastic-like [K02335; EC 2.7.7.7]
  123156588: DNA polymerase I A, chloroplastic-like [K02335; EC 2.7.7.7]
  123190853: DNA polymerase I A, chloroplastic-like [K02335; EC 2.7.7.7]
  100037644: DNA replication licensing factor MCM2 [K02540; EC 5.6.2.3]
  123182078: DNA replication licensing factor MCM2-like [K02540; EC 5.6.2.3]
  543455: DNA replication licensing factor MCM2 [K02540; EC 5.6.2.3]
  123060052: DNA replication licensing factor MCM3-like [K02541; EC 5.6.2.3]
  123136958: DNA replication licensing factor MCM3 [K02541; EC 5.6.2.3]
  123182365: DNA replication licensing factor MCM3-like [K02541; EC 5.6.2.3]
  123042222: DNA replication licensing factor MCM6-like [K02542; EC 5.6.2.3]
  123116378: DNA replication licensing factor MCM6-like [K02542; EC 5.6.2.3]
  123180755: DNA replication licensing factor MCM6 [K02542; EC 5.6.2.3]
  123052974: DNA primase small subunit-like [K02684; EC 2.7.7.102]
  123129425: DNA primase small subunit-like [K02684; EC 2.7.7.102]
  123181755: DNA primase small subunit-like [K02684; EC 2.7.7.102]
  123045303: probable DNA primase large subunit [K02685]
  123053140: probable DNA primase large subunit [K02685]
  123189051: probable DNA primase large subunit [K02685]
  123061580: single-stranded DNA-binding protein, mitochondrial-like [K03111]
  123070212: single-stranded DNA-binding protein, mitochondrial-like [K03111]
  123078651: single-stranded DNA-binding protein, mitochondrial-like [K03111]
  123060609: protein IWS1 homolog A-like [K03504]
  123069162: protein IWS1 homolog A-like isoform X1 [K03504]
  123077688: protein IWS1 homolog A-like [K03504]
  123050158: uncharacterized protein LOC123050158 isoform X1 [K03505]
  123063507: uncharacterized protein LOC123063507 [K03505]
  123104445: uncharacterized protein LOC123104445 [K03505]
  123112740: DNA polymerase delta subunit 4-like [K03505]
  123124400: DNA polymerase delta subunit 4-like [K03505]
  123124715: DNA polymerase delta subunit 4-like [K03505]
  123125017: DNA polymerase delta subunit 4-like [K03505]
  123125191: uncharacterized protein LOC123125191 [K03505]
  123126289: DNA polymerase delta subunit 4-like [K03505]
  123140641: uncharacterized protein LOC123140641 [K03505]
  123182664: uncharacterized protein LOC123182664 [K03505]
  123058476: flap endonuclease 1-B-like [K04799; EC 3.1.-.-]
  123065100: flap endonuclease 1-A-like [K04799; EC 3.1.-.-]
  123065555: flap endonuclease 1-B-like [K04799; EC 3.1.-.-]
  123087783: flap endonuclease 1-B-like [K04799; EC 3.1.-.-]
  123114148: flap endonuclease 1-B-like [K04799; EC 3.1.-.-]
  123123641: flap endonuclease 1-B-like isoform X1 [K04799; EC 3.1.-.-]
  123142727: flap endonuclease 1-A [K04799; EC 3.1.-.-]
  123182819: flap endonuclease 1-A-like [K04799; EC 3.1.-.-]
  123045996: proliferating cell nuclear antigen [K04802]
  123053869: proliferating cell nuclear antigen [K04802]
  123056953: proliferating cell nuclear antigen-like [K04802]
  123065556: proliferating cell nuclear antigen-like [K04802]
  123093897: proliferating cell nuclear antigen-like [K04802]
  123128871: proliferating cell nuclear antigen-like isoform X1 [K04802]
  123139393: proliferating cell nuclear antigen-like [K04802]
  123146016: proliferating cell nuclear antigen-like [K04802]
  123189740: proliferating cell nuclear antigen [K04802]
  123085080: replication protein A 70 kDa DNA-binding subunit B-like [K07466]
  123092976: replication protein A 70 kDa DNA-binding subunit B-like [K07466]
  123098249: replication protein A 70 kDa DNA-binding subunit B-like [K07466]
  123111083: replication protein A 70 kDa DNA-binding subunit C-like [K07466]
  123128602: replication protein A 70 kDa DNA-binding subunit A-like [K07466]
  123138475: replication protein A 70 kDa DNA-binding subunit A-like [K07466]
  123145722: replication protein A 70 kDa DNA-binding subunit A-like [K07466]
  123172141: replication protein A 70 kDa DNA-binding subunit C-like [K07466]
  123180384: replication protein A 70 kDa DNA-binding subunit C-like [K07466]
  123186983: replication protein A 70 kDa DNA-binding subunit C-like [K07466]
  123190781: replication protein A 70 kDa DNA-binding subunit C-like [K07466]
  123086684: replication protein A 32 kDa subunit B-like [K10739]
  123086766: replication protein A 32 kDa subunit B-like [K10739]
  123097005: replication protein A 32 kDa subunit B-like [K10739]
  123127691: replication protein A 32 kDa subunit B-like [K10739]
  123129156: replication protein A 32 kDa subunit A-like [K10739]
  123133337: uncharacterized protein LOC123133337 isoform X1 [K10739]
  123136291: uncharacterized protein LOC123136291 [K10739]
  123137578: replication protein A 32 kDa subunit B-like [K10739]
  123140070: replication protein A 32 kDa subunit A-like [K10739]
  123144900: replication protein A 32 kDa subunit B-like [K10739]
  123146332: replication protein A 32 kDa subunit A-like [K10739]
  123147332: replication protein A 32 kDa subunit B-like isoform X1 [K10739]
  123149194: uncharacterized protein LOC123149194 isoform X1 [K10739]
  123154325: replication protein A 32 kDa subunit B-like [K10739]
  123181452: replication protein A 32 kDa subunit B-like isoform X1 [K10739]
  123191627: replication protein A 32 kDa subunit B-like [K10739]
  123060954: replication protein A 14 kDa subunit-like [K10740]
  123061021: replication protein A 14 kDa subunit-like [K10740]
  123069552: replication protein A 14 kDa subunit-like isoform X1 [K10740]
  123069607: replication protein A 14 kDa subunit-like [K10740]
  123078038: replication protein A 14 kDa subunit-like [K10740]
  123078093: replication protein A 14 kDa subunit-like [K10740]
  123046668: DNA replication ATP-dependent helicase/nuclease JHS1-like [K10742; EC 5.6.2.3, 3.1.-.-]
  123054533: DNA replication ATP-dependent helicase/nuclease JHS1-like [K10742; EC 5.6.2.3, 3.1.-.-]
  123190382: DNA replication ATP-dependent helicase/nuclease JHS1-like isoform X1 [K10742; EC 5.6.2.3, 3.1.-.-]
  123102987: ribonuclease H2 subunit A-like [K10743; EC 3.1.26.4]
  123115921: ribonuclease H2 subunit A-like [K10743; EC 3.1.26.4]
  123124551: ribonuclease H2 subunit A-like [K10743; EC 3.1.26.4]
  123045748: ribonuclease H2 subunit B-like [K10744]
  123053628: ribonuclease H2 subunit B-like [K10744]
  123189520: ribonuclease H2 subunit B-like isoform X1 [K10744]
  123132438: ribonuclease H2 subunit C-like [K10745]
  123133931: ribonuclease H2 subunit C-like [K10745]
  123141317: uncharacterized protein LOC123141317 [K10745]
  123144015: ribonuclease H2 subunit C-like [K10745]
  123047568: DNA ligase 1-like [K10747; EC 6.5.1.1, 6.5.1.6, 6.5.1.7]
  123122620: DNA ligase 1-like [K10747; EC 6.5.1.1, 6.5.1.6, 6.5.1.7]
  123181261: DNA ligase 1-like [K10747; EC 6.5.1.1, 6.5.1.6, 6.5.1.7]
  123148292: replication factor C subunit 1-like [K10754]
  123162978: replication factor C subunit 1-like [K10754]
  123170123: replication factor C subunit 1-like [K10754]
  123046277: replication factor C subunit 4 [K10755]
  123054143: replication factor C subunit 4-like [K10755]
  123102840: replication factor C subunit 2-like [K10755]
  123111058: replication factor C subunit 2 [K10755]
  123120069: replication factor C subunit 2-like [K10755]
  123190036: replication factor C subunit 4 [K10755]
  123041941: replication factor C subunit 3-like [K10756]
  123054412: replication factor C subunit 3-like [K10756]
  123086388: replication factor C subunit 3-like isoform X1 [K10756]
  123100782: replication factor C subunit 3-like [K10756]
  123105353: replication factor C subunit 5-like [K10756]
  123108579: replication factor C subunit 3-like [K10756]
  123113618: replication factor C subunit 5-like [K10756]
  123123140: replication factor C subunit 5 [K10756]
  123125816: replication factor C subunit 5-like [K10756]
  123127401: replication factor C subunit 5-like [K10756]
  123128495: replication factor C subunit 3-like [K10756]
  123138373: replication factor C subunit 3 [K10756]
  123145624: replication factor C subunit 3-like [K10756]
  123181460: replication factor C subunit 5-like [K10756]
  123191859: replication factor C subunit 3-like [K10756]
